Glycolysis in Ureaplasma diversum NCTC 246

Class: Carbohydrate degradation. Proteins placed by automatic annotation (unreviewed entries).

Sub-pathway: D-glyceraldehyde 3-phosphate and glycerone phosphate from D-glucose
Step 3 of 4: 6-phosphofructokinase (EC 2.7.1.11). Genes: pfk (UDIV_6540, A0A084EWF7)
  beta-D-fructose 6-phosphate + ATP = beta-D-fructose 1,6-bisphosphate + ADP + H(+) [RHEA:16109]

Sub-pathway: D-glyceraldehyde 3-phosphate from glycerone phosphate
Step 1 of 1: triose-phosphate isomerase (EC 5.3.1.1). Genes: tpi (UDIV_5710, A0A084EXA3)
  D-glyceraldehyde 3-phosphate = dihydroxyacetone phosphate [RHEA:18585]

Sub-pathway: pyruvate from D-glyceraldehyde 3-phosphate
Step 3 of 5: phosphoglycerate mutase (2,3-diphosphoglycerate-dependent) (EC 5.4.2.11); phosphoglycerate mutase (2,3-diphosphoglycerate-independent) (EC 5.4.2.12). Genes: gpmI (UDIV_5720, A0A084EXA4)
  (2R)-2-phosphoglycerate = (2R)-3-phosphoglycerate [RHEA:15901]
Step 4 of 5: phosphopyruvate hydratase (EC 4.2.1.11). Genes: eno (UDIV_6550, A0A084EWF8)
  (2R)-2-phosphoglycerate = phosphoenolpyruvate + H2O [RHEA:10164]
Step 5 of 5: pyruvate kinase (EC 2.7.1.40). Genes: pyk (UDIV_6530, A0A084EWF6)
  pyruvate + ATP = phosphoenolpyruvate + ADP + H(+) [RHEA:18157]
